Organism: Myotis lucifugus. Proteins placed by automatic annotation (unreviewed entries).

Sub-pathway: CTP from UDP
Step 2 of 2: CTP synthase (glutamine hydrolyzing) (EC 6.3.4.2). Genes: CTPS2 (G1P6D8), CTPS1 (G1P8Z6)
  UTP + L-glutamine + ATP + H2O = CTP + L-glutamate + ADP + phosphate + 2 H(+) [RHEA:26426]

Pathway: CTP biosynthesis via de novo pathway (pyrimidine metabolism) in Myotis lucifugus.
